A KEGG organism pathway
Organism: Bradyrhizobium arachidis (Prokaryotes > Bacteria > Alphaproteobacteria > Bradyrhizobium)
The steps and any description are KEGG's general ones. This genome's genes are matched to them by orthology.

Reaction sequence 1 (genes listed for only part of it):
1. Phenylacetic acid => Phenylacetyl-CoA. ATP + Phenylacetic acid + CoA <=> AMP + Diphosphate + Phenylacetyl-CoA (R02539, EC 6.2.1.30). Catalysed by phenylacetate-CoA ligase: paaF (WN72_15890).
2. Phenylacetyl-CoA => 2-(1,2-Epoxy-1,2-dihydrophenyl)acetyl-CoA. Phenylacetyl-CoA + Oxygen + NADPH + H+ <=> 2-(1,2-Epoxy-1,2-dihydrophenyl)acetyl-CoA + H2O + NADP+ (R09838, EC 1.14.13.149). Catalysed by ring-1,2-phenylacetyl-CoA epoxidase subunit PaaA: WN72_15860; ring-1,2-phenylacetyl-CoA epoxidase subunit PaaB: WN72_15865; ring-1,2-phenylacetyl-CoA epoxidase subunit PaaC: paaI (WN72_15870); ring-1,2-phenylacetyl-CoA epoxidase subunit PaaD: paaJ (WN72_15875); ring-1,2-phenylacetyl-CoA epoxidase subunit PaaE: paaK (WN72_15880).
3. 2-(1,2-Epoxy-1,2-dihydrophenyl)acetyl-CoA <=> 2-Oxepin-2(3H)-ylideneacetyl-CoA (R09837, EC 5.3.3.18). Catalysed by 2-(1,2-epoxy-1,2-dihydrophenyl)acetyl-CoA isomerase: WN72_03295, WN72_03940, WN72_16125, WN72_35325, WN72_41005.
4. 2-Oxepin-2(3H)-ylideneacetyl-CoA => 3-Oxo-5,6-dehydrosuberyl-CoA semialdehyde. Reaction R09836. No gene is listed for this step.
5. 3-Oxo-5,6-dehydrosuberyl-CoA semialdehyde => 3-Oxo-5,6-dehydrosuberyl-CoA. Reaction R09820. No gene is listed for this step.
6. 3-Oxo-5,6-dehydrosuberyl-CoA => 5-Carboxy-2-pentenoyl-CoA. 3-Oxo-5,6-dehydrosuberyl-CoA + CoA <=> 5-Carboxy-2-pentenoyl-CoA + Acetyl-CoA (R09839, EC 2.3.1.223). Catalysed by 2-(1,2-epoxy-1,2-dihydrophenyl)acetyl-CoA isomerase: WN72_03295, WN72_03940, WN72_16125, WN72_35325, WN72_41005.
7. 5-Carboxy-2-pentenoyl-CoA => (3S)-3-Hydroxyadipyl-CoA. 5-Carboxy-2-pentenoyl-CoA + H2O <=> (3S)-3-Hydroxyadipyl-CoA (R06942, EC 4.2.1.17). Catalysed by enoyl-CoA hydratase: WN72_16630.
8. (3S)-3-Hydroxyadipyl-CoA => 3-Oxoadipyl-CoA. (3S)-3-Hydroxyadipyl-CoA + NAD+ <=> 3-Oxoadipyl-CoA + NADH + H+ (R06941, EC 1.1.1.157). Catalysed by 3-hydroxybutyryl-CoA dehydrogenase: WN72_34000, WN72_34730, WN72_44065.
9. 3-Oxoadipyl-CoA => Succinyl-CoA. Reaction R00829. No gene is listed for this step.

Further reactions:
trans-Cinnamate => cis-3-(3-Carboxyethenyl)-3,5-cyclohexadiene-1,2-diol. trans-Cinnamate + Oxygen + NADH + H+ <=> cis-3-(3-Carboxyethenyl)-3,5-cyclohexadiene-1,2-diol + NAD+ (R06783, EC 1.14.12.19). Catalysed by 3-phenylpropionate/trans-cinnamate dioxygenase ferredoxin reductase component: WN72_15575; 3-phenylpropionate/trans-cinnamate dioxygenase ferredoxin component: WN72_19780.
trans-3-Hydroxycinnamate => trans-2,3-Dihydroxycinnamate. trans-3-Hydroxycinnamate + Oxygen + NADH + H+ <=> trans-2,3-Dihydroxycinnamate + H2O + NAD+ (R06787, EC 1.14.13.127). Catalysed by 3-(3-hydroxy-phenyl)propionate hydroxylase: WN72_02600, WN72_34450.
2-Hydroxy-2,4-pentadienoate => 4-Hydroxy-2-oxopentanoate. 2-Hydroxy-2,4-pentadienoate + H2O <=> 4-Hydroxy-2-oxopentanoate (R02601, EC 4.2.1.80). Catalysed by 2-keto-4-pentenoate hydratase: WN72_01130, WN72_14720, WN72_22860, WN72_32355.
3-(3-Hydroxyphenyl)propanoic acid => 3-(2,3-Dihydroxyphenyl)propanoate. 3-(3-Hydroxyphenyl)propanoic acid + Oxygen + NADH + H+ <=> 3-(2,3-Dihydroxyphenyl)propanoate + H2O + NAD+ (R06786, EC 1.14.13.127). Catalysed by 3-(3-hydroxy-phenyl)propionate hydroxylase: WN72_02600, WN72_34450.
Phenylpropanoate => cis-3-(Carboxy-ethyl)-3,5-cyclo-hexadiene-1,2-diol. Phenylpropanoate + Oxygen + NADH + H+ <=> cis-3-(Carboxy-ethyl)-3,5-cyclo-hexadiene-1,2-diol + NAD+ (R06782, EC 1.14.12.19). Catalysed by 3-phenylpropionate/trans-cinnamate dioxygenase ferredoxin reductase component: WN72_15575; 3-phenylpropionate/trans-cinnamate dioxygenase ferredoxin component: WN72_19780.
Phenylacetyl-CoA => Phenylacetic acid. Phenylacetyl-CoA + H2O <=> Phenylacetic acid + CoA (R09840, EC 3.1.2.-). Catalysed by acyl-CoA thioesterase: paaD (WN72_15885).
Phenyllactate <=> Phenylpyruvate. Phenyllactate + NAD+ <=> Phenylpyruvate + NADH + H+ (R01370, EC 1.1.1.237). Catalysed by hydroxycarboxylate dehydrogenase B: WN72_16000.
Phenylpyruvate <=> L-Phenylalanine. L-Phenylalanine + 2-Oxoglutarate <=> Phenylpyruvate + L-Glutamate (R00694, EC 2.6.1.1, 2.6.1.9). Catalysed by aspartate aminotransferase: WN72_42165; histidinol-phosphate aminotransferase: WN72_43960.
D-Phenylalanine => Phenylpyruvate. D-Phenylalanine + H2O + Quinone <=> Phenylpyruvate + Ammonia + Hydroquinone (R01374, EC 1.4.5.1). Catalysed by D-amino-acid dehydrogenase: WN72_39085, WN72_41045.
Phenylpyruvate => 2-Hydroxyphenylacetate. Phenylpyruvate + Oxygen <=> 2-Hydroxyphenylacetate + CO2 (R01372, EC 1.13.11.27). Catalysed by 4-hydroxyphenylpyruvate dioxygenase: hppD (WN72_02635).
D-Phenylalanine <=> Phenylpyruvate. D-Phenylalanine + 2-Oxoglutarate <=> Phenylpyruvate + D-Glutamate (R01582, EC 2.6.1.21). Catalysed by D-alanine transaminase: WN72_43160.
2-Phenylacetamide => Phenylacetic acid. 2-Phenylacetamide + H2O <=> Phenylacetic acid + Ammonia (R02540, EC 3.5.1.4). Catalysed by amidase: WN72_03015, WN72_15980, WN72_19250, WN72_19370, WN72_20850, WN72_27035, WN72_38540, WN72_41595, WN72_44885, WN72_45670.
L-Phenylalanine => 2-Phenylacetamide. L-Phenylalanine + Oxygen <=> 2-Phenylacetamide + CO2 (R00698, EC 1.11.1.21). Catalysed by catalase-peroxidase: katG (WN72_00280).
L-Phenylalanine => Phenethylamine. L-Phenylalanine <=> Phenethylamine + CO2 (R00699, EC 4.1.1.28). Catalysed by aromatic-L-amino-acid/L-tryptophan decarboxylase: WN72_32445.
Phenethylamine <=> Phenylacetaldehyde. Phenethylamine + Oxygen + H2O <=> Phenylacetaldehyde + Ammonia + Hydrogen peroxide (R02613, EC 1.4.3.4). Catalysed by monoamine oxidase: WN72_01570, WN72_43225.
Phenyllactate <=> Phenylpyruvate. Phenyllactate + NADP+ <=> Phenylpyruvate + NADPH + H+ (R01371, EC 1.1.1.237). Catalysed by hydroxycarboxylate dehydrogenase B: WN72_16000.

This pathway is Phenylalanine metabolism - Bradyrhizobium arachidis.
KEGG pathway barh00360
Class: Metabolism > Amino acid metabolism
